Organism: Mus musculus (translated from human by orthology)
Evidence: text mining, prediction, high-throughput screens or automatic expansion of pathway diagrams; not curated as such by hand

Text-mined or predicted regulation:
1. Cebpb (CCAAT/enhancer-binding protein beta) induces transcription of [this gene product] [ExTRI; PMID 17504763]
2. Hif1a (Hypoxia-inducible factor 1-alpha) regulates transcription of [this gene product] [PAZAR, DoRothEA confidence D; PMID 21447827]
3. Transcription factors without a cited paper, each regulates transcription of [this gene product]: Ctcf [ENCODE-proximal, PAZAR, DoRothEA confidence D]; E2f4, Egr1, Esr1, Foxa1, Gata3, Hnf4a, Mitf, Stat1, Tfap2c [PAZAR, DoRothEA confidence D]; Mybl2 [ReMap, DoRothEA confidence D]; Rad21, Spi1 [ENCODE-proximal]

Target: Dgat2
Identifier: Q9DCV3
Protein name: Diacylglycerol O-acyltransferase 2